Biotin biosynthesis in Helicobacter fennelliae MRY12-0050

Class: Cofactor biosynthesis. Proteins placed by automatic annotation (unreviewed entries).

Sub-pathway: biotin from 7,8-diaminononanoate
Step 2 of 2: biotin synthase (EC 2.8.1.6). Genes: bioB (HFN_1359, T1D1L8)
  (4R,5S)-dethiobiotin + (sulfur carrier)-SH + 2 reduced [2Fe-2S]-[ferredoxin] + 2 S-adenosyl-L-methionine = (sulfur carrier)-H + biotin + 2 5'-deoxyadenosine + 2 L-methionine + 2 oxidized [2Fe-2S]-[ferredoxin] [RHEA:22060]
